glycolipid desaturation

Organism: Zea mays M37W
Source: MaizeGDB_E2P2_M37W E2P2 pathway table (computationally predicted pathway/genome database)

Steps:
1. 1-18:1-2-16:0-monogalactosyldiacylglycerol + dioxygen + 2 reduced ferredoxin [iron-sulfur] cluster + 2 H+ => 1-18:2-2-16:0-monogalactosyldiacylglycerol + 2 H2O + 2 oxidized ferredoxin [iron-sulfur] cluster (EC 1.14.19.23; RXN-8294)
   enzyme: acyl-lipid (n+3)-(Z)-desaturase (ferredoxin), encoded by Zm00032ab042680
2. 1-18:2-2-16:0-monogalactosyldiacylglycerol + dioxygen + 2 reduced ferredoxin [iron-sulfur] cluster + 2 H+ => 1-18:3-2-16:0-monogalactosyldiacylglycerol + 2 H2O + 2 oxidized ferredoxin [iron-sulfur] cluster (EC 1.14.19.35; RXN-8295)
   enzyme: sn-2 acyl-lipid omega-3 desaturase (ferredoxin), encoded by Zm00032ab013880, Zm00032ab115110, Zm00032ab413920
3. 1-18:3-2-16:0-monogalactosyldiacylglycerol + dioxygen + 2 reduced ferredoxin [iron-sulfur] cluster + 2 H+ => 1-18:3-2-16:1-monogalactosyldiacylglycerol + 2 H2O + 2 oxidized ferredoxin [iron-sulfur] cluster (EC 1.14.19.42; RXN-8307)
   no enzyme is linked to this step in the database
4. 1-18:2-2-16:0-monogalactosyldiacylglycerol + dioxygen + 2 reduced ferredoxin [iron-sulfur] cluster + 2 H+ => 1-18:2-2-16:1-monogalactosyldiacylglycerol + 2 H2O + 2 oxidized ferredoxin [iron-sulfur] cluster (EC 1.14.19.42; RXN-8304)
   no enzyme is linked to this step in the database
   follows step 1
5. 1-18:1-2-16:0-monogalactosyldiacylglycerol + dioxygen + 2 reduced ferredoxin [iron-sulfur] cluster + 2 H+ => 1-18:1-2-16:1-monogalactosyldiacylglycerol + 2 H2O + 2 oxidized ferredoxin [iron-sulfur] cluster (EC 1.14.19.42; RXN-1728)
   no enzyme is linked to this step in the database
6. 1-18:1-2-16:1-monogalactosyldiacylglycerol + dioxygen + 2 reduced ferredoxin [iron-sulfur] cluster + 2 H+ => 1-18:2-2-16:1-monogalactosyldiacylglycerol + 2 H2O + 2 oxidized ferredoxin [iron-sulfur] cluster (EC 1.14.19.23; RXN-8296)
   no enzyme is linked to this step in the database
7. 1-18:2-2-16:1-monogalactosyldiacylglycerol + dioxygen + 2 reduced ferredoxin [iron-sulfur] cluster + 2 H+ => 1-18:3-2-16:1-monogalactosyldiacylglycerol + 2 H2O + 2 oxidized ferredoxin [iron-sulfur] cluster (EC 1.14.19.35; RXN-8297)
   no enzyme is linked to this step in the database
   follows step 4
8. 1-18:3-2-16:1-monogalactosyldiacylglycerol + dioxygen + 2 reduced ferredoxin [iron-sulfur] cluster + 2 H+ => 1-18:3-2-16:2-monogalactosyldiacylglycerol + 2 H2O + 2 oxidized ferredoxin [iron-sulfur] cluster (EC 1.14.19.23; RXN-8308)
   no enzyme is linked to this step in the database
   follows step 3
9. 1-18:1-2-16:1-monogalactosyldiacylglycerol + dioxygen + 2 reduced ferredoxin [iron-sulfur] cluster + 2 H+ => 1-18:1-2-16:2-monogalactosyldiacylglycerol + 2 H2O + 2 oxidized ferredoxin [iron-sulfur] cluster (EC 1.14.19.23; RXN-8302)
   no enzyme is linked to this step in the database
   follows step 5
10. 1-18:1-2-16:2-monogalactosyldiacylglycerol + dioxygen + 2 reduced ferredoxin [iron-sulfur] cluster + 2 H+ => 1-18:2-2-16:2-monogalactosyldiacylglycerol + 2 H2O + 2 oxidized ferredoxin [iron-sulfur] cluster (EC 1.14.19.23; RXN-8298)
   no enzyme is linked to this step in the database
11. 1-18:2-2-16:2-monogalactosyldiacylglycerol + dioxygen + 2 reduced ferredoxin [iron-sulfur] cluster + 2 H+ => 1-18:3-2-16:2-monogalactosyldiacylglycerol + 2 H2O + 2 oxidized ferredoxin [iron-sulfur] cluster (EC 1.14.19.35; RXN-8299)
   no enzyme is linked to this step in the database
12. 1-18:3-2-16:2-monogalactosyldiacylglycerol + dioxygen + 2 reduced ferredoxin [iron-sulfur] cluster + 2 H+ => 1-18:3-2-16:3-monogalactosyldiacylglycerol + 2 H2O + 2 oxidized ferredoxin [iron-sulfur] cluster (EC 1.14.19.35; RXN-8309)
   no enzyme is linked to this step in the database
   follows step 8
13. 1-18:1-2-16:2-monogalactosyldiacylglycerol + dioxygen + 2 reduced ferredoxin [iron-sulfur] cluster + 2 H+ => 1-18:1-2-16:3-monogalactosyldiacylglycerol + 2 H2O + 2 oxidized ferredoxin [iron-sulfur] cluster (EC 1.14.19.35; RXN-8303)
   no enzyme is linked to this step in the database
   follows step 9
14. 1-18:1-2-16:3-monogalactosyldiacylglycerol + dioxygen + 2 reduced ferredoxin [iron-sulfur] cluster + 2 H+ => 1-18:2-2-16:3-monogalactosyldiacylglycerol + 2 H2O + 2 oxidized ferredoxin [iron-sulfur] cluster (EC 1.14.19.23; RXN-8300)
   no enzyme is linked to this step in the database
15. 1-18:2-2-16:1-monogalactosyldiacylglycerol + dioxygen + 2 reduced ferredoxin [iron-sulfur] cluster + 2 H+ => 1-18:2-2-16:2-monogalactosyldiacylglycerol + 2 H2O + 2 oxidized ferredoxin [iron-sulfur] cluster (EC 1.14.19.23; RXN-8305)
   no enzyme is linked to this step in the database
   follows step 4
16. 1-18:2-2-16:2-monogalactosyldiacylglycerol + dioxygen + 2 reduced ferredoxin [iron-sulfur] cluster + 2 H+ => 1-18:2-2-16:3-monogalactosyldiacylglycerol + 2 H2O + 2 oxidized ferredoxin [iron-sulfur] cluster (EC 1.14.19.35; RXN-8306)
   no enzyme is linked to this step in the database
   follows step 10
17. 1-18:2-2-16:3-monogalactosyldiacylglycerol + dioxygen + 2 reduced ferredoxin [iron-sulfur] cluster + 2 H+ => 1-18:3-2-16:3-monogalactosyldiacylglycerol + 2 H2O + 2 oxidized ferredoxin [iron-sulfur] cluster (EC 1.14.19.35; RXN-8301)
   no enzyme is linked to this step in the database
   follows step 14
18. 1-18:2-2-18:2-monogalactosyldiacylglycerol + dioxygen + 2 reduced ferredoxin [iron-sulfur] cluster + 2 H+ => 1-18:3-2-18:2-monogalactosyldiacylglycerol + 2 H2O + 2 oxidized ferredoxin [iron-sulfur] cluster (EC 1.14.19.35; RXN-8366)
   no enzyme is linked to this step in the database
19. 1-18:3-2-18:2-monogalactosyldiacylglycerol + dioxygen + 2 reduced ferredoxin [iron-sulfur] cluster + 2 H+ => 1-18:3-2-18:3-monogalactosyldiacylglycerol + 2 H2O + 2 oxidized ferredoxin [iron-sulfur] cluster (EC 1.14.99.35; RXN-8369)
   no enzyme is linked to this step in the database
20. 1-18:2-2-18:2-monogalactosyldiacylglycerol + dioxygen + 2 reduced ferredoxin [iron-sulfur] cluster + 2 H+ => 1-18:2-2-18:3-monogalactosyldiacylglycerol + 2 H2O + 2 oxidized ferredoxin [iron-sulfur] cluster (EC 1.14.19.35; RXN-8367)
   no enzyme is linked to this step in the database
21. 1-18:2-2-18:3-monogalactosyldiacylglycerol + dioxygen + 2 reduced ferredoxin [iron-sulfur] cluster + 2 H+ => 1-18:3-2-18:3-monogalactosyldiacylglycerol + 2 H2O + 2 oxidized ferredoxin [iron-sulfur] cluster (EC 1.14.19.35; RXN-8368)
   no enzyme is linked to this step in the database
22. 1-18:1-2-16:0-digalactosyldiacylglycerol + dioxygen + 2 reduced ferredoxin [iron-sulfur] cluster + 2 H+ => 1-18:2-2-16:0-digalactosyldiacylglycerol + 2 H2O + 2 oxidized ferredoxin [iron-sulfur] cluster (EC 1.14.19.23; RXN-8363)
   no enzyme is linked to this step in the database
23. 1-18:2-2-16:0-digalactosyldiacylglycerol + dioxygen + a reduced two electron carrier => 1-18:3-2-16:0-digalactosyldiacylglycerol + 2 H2O + an oxidized electron carrier (EC 1.14.19.35; RXN-8364)
   no enzyme is linked to this step in the database
24. 1-18:2-2-18:2-digalactosyldiacylglycerol + dioxygen + 2 reduced ferredoxin [iron-sulfur] cluster + 2 H+ => 1-18:2-2-18:3-digalactosyldiacylglycerol + 2 H2O + 2 oxidized ferredoxin [iron-sulfur] cluster (EC 1.14.19.35; RXN-8313)
   no enzyme is linked to this step in the database
25. 1-18:2-2-18:3-digalactosyldiacylglycerol + dioxygen + 2 reduced ferredoxin [iron-sulfur] cluster + 2 H+ => 1-18:3-2-18:3-digalactosyldiacylglycerol + 2 H2O + 2 oxidized ferredoxin [iron-sulfur] cluster (EC 1.14.19.35; RXN-8314)
   no enzyme is linked to this step in the database
26. 1-18:2-2-18:2-digalactosyldiacylglycerol + dioxygen + 2 reduced ferredoxin [iron-sulfur] cluster + 2 H+ => 1-18:3-2-18:2-digalactosyldiacylglycerol + 2 H2O + 2 oxidized ferredoxin [iron-sulfur] cluster (EC 1.14.19.35; RXN-8310)
   no enzyme is linked to this step in the database
27. 1-18:3-2-18:2-digalactosyldiacylglycerol + dioxygen + 2 reduced ferredoxin [iron-sulfur] cluster + 2 H+ => 1-18:3-2-18:3-digalactosyldiacylglycerol + 2 H2O + 2 oxidized ferredoxin [iron-sulfur] cluster (EC 1.14.19.35; RXN-8311)
   no enzyme is linked to this step in the database
28. 1-16:0-2-18:2-digalactosyldiacylglycerol + dioxygen + 2 reduced ferredoxin [iron-sulfur] cluster + 2 H+ => 1-16:0-2-18:3-digalactosyldiacylglycerol + 2 H2O + 2 oxidized ferredoxin [iron-sulfur] cluster (EC 1.14.19.35; RXN-8365)
   no enzyme is linked to this step in the database

Genes (4): Zm00032ab042680, Zm00032ab013880, Zm00032ab115110, Zm00032ab413920

Identifier: PWY-782
Synonyms: fatty acid desaturation; polyunsaturated glycolipid biosynthesis
Pathway class: Glycolipid Biosynthesis
Linked pathways: 1-18:2-2-18:2-monogalactosyldiacylglycerol -> galactolipid biosynthesis I; 1-16:0-2-18:2-digalactosyldiacylglycerol -> galactolipid biosynthesis I; 1-18:1-2-16:0-digalactosyldiacylglycerol -> galactolipid biosynthesis I; 1-18:2-2-18:2-digalactosyldiacylglycerol -> galactolipid biosynthesis I; 1-18:1-2-16:0-monogalactosyldiacylglycerol -> galactolipid biosynthesis I
Evidence in the reference record: computational

Summary (from the reference record of this pathway):
Fatty acids constitute a major component of plant membranes in the form of glycerolipids, mainly phosphoglycerolipids and glycosylglycerolipids. The majority of them have C16 or C18 carbon chains and are attached to the sn-1 and sn-2 positions of the glycerol backbone. In Arabidopsis, the major fatty acids are C16:0, C16:1, C16:2, C16:3, C18:1, C18:2, and C18:3. Unsaturated fatty acids are significant to membrane functions such as photosynthesis and cold tolerance. C16:3 and C18:3 together make up more than 90% of the fatty acid content of monogalactosyldiacylglycerol (MGDG), a major glycosylglycerolipid of leaf chloroplast membranes. C18:1 is desaturated from C18:0 in the form of stearoyl-ACP (oleate biosynthesis I (plants)) and is subsequently incorporated into glycerolipids. The rest of the unsaturated fatty acids, C16:1, C16:2, C16:3, C18:2 and C18:3, on the other hand, are desaturated from C16:0 or C18:1 after C16:0 and C18:1 are incorporated into glycerolipids. These latter desaturation processes are catalyzed by membrane-bound fatty acid desaturases, and occur in chloroplasts and ER. Fatty acid desaturation is best studied in Arabidopsis using desaturase mutants. The depicted glycosylglyceride desaturation pathway illustrates the biosynthesis of 18:3-16:3-MGDG and 18:3-18:3-DGDG, the two most abundant glycosylglycerolipid found in chloroplast membranes. It is noteworthy that desaturation occurs on both sn-1 and sn-2 acyl chains, and that the order of the desaturation steps on one chain versus the other is not known. Here, all the possible steps are presented.
